Transport, periplasmatic in Yersinia frederiksenii ATCC 33641 (part 2 of 2)
Subsystem of AGORA2 Yersinia frederiksenii ATCC 33641, a genome-scale metabolic model of Yersinia frederiksenii ATCC 33641, version 2.01. It holds 377 reactions.

186. Glycyl-L-tyrosine diffusion extracellular to periplasm (GLYTYRtex)
   Glycyl-L-tyrosine [extracellular space] <-> Glycyl-L-tyrosine [periplasm]

187. Glycyl-L-tyrosine transport via ABC system, periplasmatic (GLYTYRabcpp)
   ATP [cytosol] + Glycyl-L-tyrosine [periplasm] + H2O [cytosol] -> ADP [cytosol] + Glycyl-L-tyrosine [cytosol] + H+ [cytosol] + phosphate [cytosol]

188. Glycine diffusion extracellular to periplasm (GLYtex)
   Glycine [extracellular space] <-> Glycine [periplasm]

189. Glycine Reversible Transport via Proton Symport, periplasmatic (GLYt2rpp)
   Glycine [periplasm] + H+ [periplasm] <-> Glycine [cytosol] + H+ [cytosol]

190. Guanine diffusion extracellular to periplasm (GUAtex)
   Guanine [extracellular space] <-> Guanine [periplasm]

191. guanine transport in via proton symport, periplasmatic (GUAt2pp)
   Guanine [periplasm] + H+ [periplasm] -> Guanine [cytosol] + H+ [cytosol]

192. Water diffusion extracellular to periplasm (H2Otex)
   H2O [extracellular space] <-> H2O [periplasm]

193. H2O Transport via Diffusion, periplasmatic (H2Otpp)
   H2O [periplasm] <-> H2O [cytosol]

194. Hexadecanoate (n-C16:0) diffusion extracellular to periplasm (HDCAtex)
   Hexadecanoate (n-C16:0) [extracellular space] <-> Hexadecanoate (n-C16:0) [periplasm]

195. Hexadecanoate transport via proton symport, periplasmatic (HDCAt2pp)
   H+ [periplasm] + Hexadecanoate (n-C16:0) [periplasm] -> H+ [cytosol] + Hexadecanoate (n-C16:0) [cytosol]

196. Mercury (Hg+2) ABC transporter, periplasmatic (HG2abcpp)
   ATP [cytosol] + H2O [cytosol] + Hg2+ [cytosol] -> ADP [cytosol] + H+ [cytosol] + Hg2+ [periplasm] + phosphate [cytosol]

197. Hg2+ diffusion extracellular to periplasm (HG2tex)
   Hg2+ [extracellular space] <-> Hg2+ [periplasm]

198. L-histidine diffusion extracellular to periplasm (HIS_Ltex)
   L-histidine [extracellular space] <-> L-histidine [periplasm]

199. Transport of L-Histidine by Y+ Transporter, periplasmatic (HISCAT1pp)
   L-histidine [cytosol] <-> L-histidine [periplasm]

200. L-histidine transport via ABC system, periplasmatic (HISabcpp), EC 3.6.3.21
   ATP [cytosol] + H2O [cytosol] + L-histidine [periplasm] -> ADP [cytosol] + H+ [cytosol] + L-histidine [cytosol] + phosphate [cytosol]

201. Hypoxanthine diffusion extracellular to periplasm (HXANtex)
   Hypoxanthine [extracellular space] <-> Hypoxanthine [periplasm]

202. Hypoxanthine Transport, periplasmatic (HYXNtpp)
   Hypoxanthine [periplasm] <-> Hypoxanthine [cytosol]

203. proton diffusion extracellular to periplasm (Htex)
   H+ [extracellular space] <-> H+ [periplasm]

204. L-isoleucine diffusion extracellular to periplasm (ILE_Ltex)
   L-isoleucine [extracellular space] <-> L-isoleucine [periplasm]

205. L-isoleucine transport via ABC system, periplasmatic (ILEabcpp)
   ATP [cytosol] + H2O [cytosol] + L-isoleucine [periplasm] -> ADP [cytosol] + H+ [cytosol] + L-isoleucine [cytosol] + phosphate [cytosol]

206. L-isoleucine reversible transport via proton symport, periplasmatic (ILEt2rpp)
   H+ [periplasm] + L-isoleucine [periplasm] <-> H+ [cytosol] + L-isoleucine [cytosol]

207. Transport of L-Isoleucine  via Sodium Symport, periplasmatic (ILEt4pp)
   L-isoleucine [periplasm] + Sodium [periplasm] -> L-isoleucine [cytosol] + Sodium [cytosol]

208. Indole diffusion extracellular to periplasm (INDOLEtex)
   Indole [extracellular space] <-> Indole [periplasm]

209. Indole transport via proton symport, reversible, periplasmatic (INDOLEt2rpp)
   H+ [periplasm] + Indole [periplasm] <-> H+ [cytosol] + Indole [cytosol]

210. myo-inositol diffusion extracellular to periplasm (INOSTtex)
   myo-inositol [extracellular space] <-> myo-inositol [periplasm]

211. Transport of Inositol via Proton Symport, periplasmatic (INSTt2rpp)
   H+ [periplasm] + myo-inositol [periplasm] <-> H+ [cytosol] + myo-inositol [cytosol]

212. Lactulose diffusion extracellular to periplasm (LACTLtex)
   Lactulose [extracellular space] <-> Lactulose [periplasm]

213. Lactulose transport via proton symport, periplasmatic (LACTLtpp)
   H+ [periplasm] + Lactulose [periplasm] <-> H+ [cytosol] + Lactulose [cytosol]

214. D-lactate diffusion extracellular to periplasm (LAC_Dtex)
   D-lactate [extracellular space] <-> D-lactate [periplasm]

215. D-Lactate Transport via Proton Symport, periplasmatic (D_LACt2pp)
   H+ [periplasm] + D-lactate [periplasm] <-> H+ [cytosol] + D-lactate [cytosol]

216. Na+ lactate / malate H+ antiporter, periplasmatic (MALLACDtpp)
   H+ [cytosol] + D-lactate [periplasm] + L-malate [cytosol] + Sodium [periplasm] <-> H+ [periplasm] + D-lactate [cytosol] + L-malate [periplasm] + Sodium [cytosol]

217. malate-H+/na1[c]-lactate antiporter, periplasmatic (L_LACNa1tpp)
   2 H+ [periplasm] + L-lactate [cytosol] + L-malate [periplasm] + Sodium [cytosol] <-> 2 H+ [cytosol] + L-lactate [periplasm] + L-malate [cytosol] + Sodium [periplasm]

218. L-lactate diffusion extracellular to periplasm (LAC_Ltex)
   L-lactate [extracellular space] <-> L-lactate [periplasm]

219. na1[c]/malate symporter, periplasmatic (MALNAtpp)
   L-malate [periplasm] + Sodium [periplasm] <-> L-malate [cytosol] + Sodium [cytosol]

220. (S)-malate(2-) diffusion extracellular to periplasm (MAL_Ltex)
   L-malate [extracellular space] <-> L-malate [periplasm]

221. L-leucine diffusion extracellular to periplasm (LEU_Ltex)
   L-leucine [extracellular space] <-> L-leucine [periplasm]

222. L-leucine transport via ABC system, periplasmatic (LEUabcpp)
   ATP [cytosol] + H2O [cytosol] + L-leucine [periplasm] -> ADP [cytosol] + H+ [cytosol] + L-leucine [cytosol] + phosphate [cytosol]

223. L-leucine reversible transport via proton symport, periplasmatic (LEUt2rpp)
   H+ [periplasm] + L-leucine [periplasm] <-> H+ [cytosol] + L-leucine [cytosol]

224. Transport of L-Leucine via Sodium Symport, periplasmatic (LEUt4pp)
   L-leucine [periplasm] + Sodium [periplasm] -> L-leucine [cytosol] + Sodium [cytosol]

225. L-kynurenine diffusion extracellular to periplasm (LKYNRtex)
   L-kynurenine [extracellular space] <-> L-kynurenine [periplasm]

226. L-kynurenine transport in via proton symport reversible, periplasmatic (LKYNRt2rpp)
   L-kynurenine [periplasm] + H+ [periplasm] <-> L-kynurenine [cytosol] + H+ [cytosol]

227. L-lysine diffusion extracellular to periplasm (LYS_Ltex)
   L-lysine [extracellular space] <-> L-lysine [periplasm]

228. L-lysine transport out via proton antiport (cytoplasm to extracellular), periplasmatic (LYSt3pp)
   H+ [periplasm] + L-lysine [cytosol] -> H+ [cytosol] + L-lysine [periplasm]

229. Maltohexaose diffusion extracellular to periplasm (MALTHXtex)
   Maltohexaose [extracellular space] <-> Maltohexaose [periplasm]

230. maltohexaose transport via ABC system, periplasmatic (MALTHXabcpp)
   ATP [cytosol] + H2O [cytosol] + Maltohexaose [periplasm] -> ADP [cytosol] + H+ [cytosol] + Maltohexaose [cytosol] + phosphate [cytosol]

231. maltotriose diffusion extracellular to periplasm (MALTTRtex)
   maltotriose [extracellular space] <-> maltotriose [periplasm]

232. Maltotriose transport via ABC system, periplasmatic (MALTTRabcpp), EC 3.6.3
   ATP [cytosol] + H2O [cytosol] + maltotriose [periplasm] -> ADP [cytosol] + H+ [cytosol] + maltotriose [cytosol] + phosphate [cytosol]

233. Maltose diffusion extracellular to periplasm (MALTtex)
   Maltose [extracellular space] <-> Maltose [periplasm]

234. maltose transport via ABC system, periplasmatic (MALTabcpp), EC 3.6.3.19
   ATP [cytosol] + H2O [cytosol] + Maltose [periplasm] -> ADP [cytosol] + H+ [cytosol] + Maltose [cytosol] + phosphate [cytosol]

235. maltose transport via PEP:Pyr PTS, periplasmatic (MALTptspp)
   Maltose [periplasm] + Phosphoenolpyruvate [cytosol] -> Maltose 6-phosphate [cytosol] + Pyruvate [cytosol]

236. D-Mannose diffusion extracellular to periplasm (MANtex)
   D-Mannose [extracellular space] <-> D-Mannose [periplasm]

237. mannose transport via ABC transporter, periplasmatic (MANabcpp)
   ATP [cytosol] + H2O [cytosol] + D-Mannose [periplasm] -> ADP [cytosol] + H+ [cytosol] + D-Mannose [cytosol] + phosphate [cytosol]

238. D-mannose transport via PEP:Pyr PTS, periplasmatic (MANptspp)
   D-Mannose [periplasm] + Phosphoenolpyruvate [cytosol] -> D-Mannose 6-phosphate [cytosol] + Pyruvate [cytosol]

239. Melibiose diffusion extracellular to periplasm (MELIBtex)
   Melibiose [extracellular space] <-> Melibiose [periplasm]

240. Melibiose transport in via symport, reversible, periplasmatic (MELIBt2rpp)
   H+ [periplasm] + Melibiose [periplasm] <-> H+ [cytosol] + Melibiose [cytosol]

241. methanol diffusion extracellular to periplasm (MEOHtex)
   methanol [extracellular space] <-> methanol [periplasm]

242. Methanol Diffusion, periplasmatic (MEOHt2pp)
   methanol [periplasm] <-> methanol [cytosol]

243. L-methionyl-L-alanine diffusion extracellular to periplasm (METALAtex)
   L-methionyl-L-alanine [extracellular space] <-> L-methionyl-L-alanine [periplasm]

244. L-methionyl-L-alanine transport via ABC system, periplasmatic (METALAabcpp)
   ATP [cytosol] + H2O [cytosol] + L-methionyl-L-alanine [periplasm] -> ADP [cytosol] + H+ [cytosol] + L-methionyl-L-alanine [cytosol] + phosphate [cytosol]

245. L-methionine-R-sulfoxide diffusion extracellular to periplasm (METSOX_R_Ltex)
   L-methionine-R-sulfoxide [extracellular space] <-> L-methionine-R-sulfoxide [periplasm]

246. L-methionine R-oxide transport via ABC system, periplasmatic (METSOX2abcpp)
   ATP [cytosol] + H2O [cytosol] + L-methionine-R-sulfoxide [periplasm] -> ADP [cytosol] + H+ [cytosol] + L-methionine-R-sulfoxide [cytosol] + phosphate [cytosol]

247. L-Methionine Sulfoxide diffusion extracellular to periplasm (METSOX_S_Ltex)
   L-Methionine Sulfoxide [extracellular space] <-> L-Methionine Sulfoxide [periplasm]

248. L-methionine S-oxide transport via ABC system, periplasmatic (METSOX1abcpp)
   ATP [cytosol] + H2O [cytosol] + L-Methionine Sulfoxide [periplasm] -> ADP [cytosol] + H+ [cytosol] + L-Methionine Sulfoxide [cytosol] + phosphate [cytosol]

249. D-Methionine diffusion extracellular to periplasm (MET_Dtex)
   D-Methionine [extracellular space] <-> D-Methionine [periplasm]

250. D-methionine transport via ABC system, periplasmatic (METDabcpp)
   ATP [cytosol] + H2O [cytosol] + D-Methionine [periplasm] -> ADP [cytosol] + H+ [cytosol] + D-Methionine [cytosol] + phosphate [cytosol]

251. L-methionine diffusion extracellular to periplasm (MET_Ltex)
   L-methionine [extracellular space] <-> L-methionine [periplasm]

252. L-methionine transport via ABC system, periplasmatic (METabcpp)
   ATP [cytosol] + H2O [cytosol] + L-methionine [periplasm] -> ADP [cytosol] + H+ [cytosol] + L-methionine [cytosol] + phosphate [cytosol]

253. magnesium diffusion extracellular to periplasm (MG2tex)
   magnesium [extracellular space] <-> magnesium [periplasm]

254. magnesium transport via ABC system, periplasmatic (MG2abcpp)
   ATP [cytosol] + H2O [cytosol] + magnesium [periplasm] -> ADP [cytosol] + H+ [cytosol] + magnesium [cytosol] + phosphate [cytosol]

255. magnesium transport in/out via permease (no H+), periplasmatic (MGt5pp)
   magnesium [cytosol] <-> magnesium [periplasm]

256. Menaquinone Secretion/ Uptake (Menaquinone 8), periplasmatic (MK8tpp)
   Menaquinone 8 [cytosol] <-> Menaquinone 8 [periplasm]

257. Menaquinone 8 diffusion extracellular to periplasm (MQN8tex)
   Menaquinone 8 [extracellular space] <-> Menaquinone 8 [periplasm]

258. Mn2+ diffusion extracellular to periplasm (MN2tex)
   Mn2+ [extracellular space] <-> Mn2+ [periplasm]

259. manganese transport via ABC system, periplasmatic (MNabcpp)
   ATP [cytosol] + H2O [cytosol] + Mn2+ [periplasm] -> ADP [cytosol] + H+ [cytosol] + Mn2+ [cytosol] + phosphate [cytosol]

260. manganese transport in via proton symport, periplasmatic (MNt2pp)
   H+ [periplasm] + Mn2+ [periplasm] -> H+ [cytosol] + Mn2+ [cytosol]

261. D-Mannitol diffusion extracellular to periplasm (MNLtex)
   D-Mannitol [extracellular space] <-> D-Mannitol [periplasm]

262. mannitol transport via PEP:Pyr PTS, periplasmatic (MNLptspp)
   D-Mannitol [periplasm] + Phosphoenolpyruvate [cytosol] -> D-Mannitol 1-phosphate [cytosol] + Pyruvate [cytosol]

263. Sodium diffusion extracellular to periplasm (NA1tex)
   Sodium [extracellular space] <-> Sodium [periplasm]

264. sodium transport out via proton antiport, periplasmatic (NAt3pp)
   H+ [periplasm] + Sodium [cytosol] -> H+ [cytosol] + Sodium [periplasm]

265. Transport of Ammonium ion, periplasmatic (NH4tbpp)
   Ammonium [periplasm] <-> Ammonium [cytosol]

266. Ammonium diffusion extracellular to periplasm (NH4tex)
   Ammonium [extracellular space] <-> Ammonium [periplasm]

267. nickel diffusion extracellular to periplasm (NI2tex)
   nickel [extracellular space] <-> nickel [periplasm]

268. nickel transport via ABC system, periplasmatic (NIabcpp)
   ATP [cytosol] + H2O [cytosol] + nickel [periplasm] -> ADP [cytosol] + H+ [cytosol] + nickel [cytosol] + phosphate [cytosol]

269. NMN diffusion extracellular to periplasm (NMNtex)
   NMN [extracellular space] <-> NMN [periplasm]

270. NMN permease, periplasmatic (NMNPpp)
   NMN [periplasm] -> NMN [cytosol]

271. Nitrite diffusion extracellular to periplasm (NO2tex)
   Nitrite [extracellular space] <-> Nitrite [periplasm]

272. nitrite transport in via proton symport, irreversible, periplasmatic (NO2t2pp)
   H+ [periplasm] + Nitrite [periplasm] -> H+ [cytosol] + Nitrite [cytosol]

273. Nitrate diffusion extracellular to periplasm (NO3tex)
   Nitrate [extracellular space] <-> Nitrate [periplasm]

274. O2 diffusion extracellular to periplasm (O2tex)
   O2 [extracellular space] <-> O2 [periplasm]

275. O2 Transport (Diffusion), periplasmatic (O2tpp)
   O2 [periplasm] <-> O2 [cytosol]

276. octadecanoate (n-C18:0) diffusion extracellular to periplasm (OCDCAtex)
   octadecanoate (n-C18:0) [extracellular space] <-> octadecanoate (n-C18:0) [periplasm]

277. Octadecanoate transport via proton symport, periplasmatic (OCDCAt2pp)
   H+ [periplasm] + octadecanoate (n-C18:0) [periplasm] -> H+ [cytosol] + octadecanoate (n-C18:0) [cytosol]

278. Oxalate secretion by diffusion, periplasmatic (OXAtepp)
   oxalate(2-) [cytosol] -> oxalate(2-) [periplasm]

279. oxalate(2-) diffusion extracellular to periplasm (OXAtex)
   oxalate(2-) [extracellular space] <-> oxalate(2-) [periplasm]

280. Lead diffusion extracellular to periplasm (PBtex)
   Lead [extracellular space] <-> Lead [periplasm]

281. Lead (Pb+2) ABC transporter, periplasmatic (PBtpp)
   ATP [cytosol] + H2O [cytosol] + Lead [cytosol] -> ADP [cytosol] + H+ [cytosol] + Lead [periplasm] + phosphate [cytosol]

282. p-Cresol diffusion extracellular to periplasm (PCRESOLtex)
   p-Cresol [extracellular space] <-> p-Cresol [periplasm]

283. p-cresol transport via proton symport, periplasmatic (PCRESOLt2rpp)
   H+ [periplasm] + p-Cresol [periplasm] <-> H+ [cytosol] + p-Cresol [cytosol]

284. L-phenylalanine diffusion extracellular to periplasm (PHE_Ltex)
   L-phenylalanine [extracellular space] <-> L-phenylalanine [periplasm]

285. L-phenylalanine reversible transport via proton symport, periplasmatic (PHEt2rpp)
   H+ [periplasm] + L-phenylalanine [periplasm] <-> H+ [cytosol] + L-phenylalanine [cytosol]

286. Pimelate diffusion extracellular to periplasm (PIMEtex)
   Pimelate [extracellular space] <-> Pimelate [periplasm]

287. pimelate transport via diffusion, reversible, periplasmatic (PIMEtrpp)
   Pimelate [periplasm] <-> Pimelate [cytosol]

288. phosphate transport via ABC system, periplasmatic (PIabcpp)
   ATP [cytosol] + H2O [cytosol] + phosphate [periplasm] -> ADP [cytosol] + H+ [cytosol] + 2 phosphate [cytosol]

289. PIt6b irreversible, periplasmatic (PIt6bipp)
   H+ [periplasm] + phosphate [periplasm] -> H+ [cytosol] + phosphate [cytosol]

290. PIt7ir, periplasmatic (PIt7irpp)
   3 Sodium [periplasm] + phosphate [periplasm] -> 3 Sodium [cytosol] + phosphate [cytosol]

291. hydrogenphosphate diffusion extracellular to periplasm (PItex)
   phosphate [extracellular space] <-> phosphate [periplasm]

292. (R)-Pantothenate diffusion extracellular to periplasm (PNTO_Rtex)
   (R)-Pantothenate [extracellular space] <-> (R)-Pantothenate [periplasm]

293. Pantothenate sodium symporter, periplasmatic (PNTOt4pp)
   Sodium [periplasm] + (R)-Pantothenate [periplasm] -> Sodium [cytosol] + (R)-Pantothenate [cytosol]

294. propionate diffusion extracellular to periplasm (PPAtex)
   Propionate [extracellular space] <-> Propionate [periplasm]

295. propionate transport in via proton symport irreversible, periplasmatic (PPAt2ipp)
   H+ [periplasm] + Propionate [periplasm] -> H+ [cytosol] + Propionate [cytosol]

296. Propionate transport via proton symport reversible, periplasmatic (PPAt2rpp)
   H+ [cytosol] + Propionate [cytosol] <-> H+ [periplasm] + Propionate [periplasm]

297. Diphosphate exporter, periplasmatic (PPItepp)
   Diphosphate [cytosol] -> Diphosphate [periplasm]

298. Diphosphate diffusion extracellular to periplasm (PPItex)
   Diphosphate [extracellular space] <-> Diphosphate [periplasm]

299. Phenylpropanoate diffusion extracellular to periplasm (PPPNtex)
   Phenylpropanoate [extracellular space] <-> Phenylpropanoate [periplasm]

300. L-proline diffusion extracellular to periplasm (PRO_Ltex)
   L-proline [extracellular space] <-> L-proline [periplasm]

301. Transport of Proline via Pat4, periplasmatic (PROPAT4tepp)
   L-proline [periplasm] <-> L-proline [cytosol]

302. L-proline transport via ABC system, periplasmatic (PROabcpp)
   ATP [cytosol] + H2O [cytosol] + L-proline [periplasm] -> ADP [cytosol] + H+ [cytosol] + phosphate [cytosol] + L-proline [cytosol]

303. L proline transport in via proton symport, periplasmatic (PROt2pp)
   H+ [periplasm] + L-proline [periplasm] -> H+ [cytosol] + L-proline [cytosol]

304. Na+/Proline-L Symporter, periplasmatic (PROt4pp)
   Sodium [periplasm] + L-proline [periplasm] -> Sodium [cytosol] + L-proline [cytosol]

305. Putrescine diffusion extracellular to periplasm (PTRCtex)
   Putrescine [extracellular space] <-> Putrescine [periplasm]

306. Putrescine-ABC transport, periplasmatic (PTRCabcpp), EC 3.6.3.31
   ATP [cytosol] + H2O [cytosol] + Putrescine [periplasm] -> ADP [cytosol] + H+ [cytosol] + phosphate [cytosol] + Putrescine [cytosol]

307. putrescine transport in via proton symport, periplasmatic (PTRCt2pp)
   H+ [periplasm] + Putrescine [periplasm] -> H+ [cytosol] + Putrescine [cytosol]

308. Pyridoxamine diffusion extracellular to periplasm (PYDAMtex)
   Pyridoxamine [extracellular space] <-> Pyridoxamine [periplasm]

309. Pyridoxamine transport via ECF transporter, periplasmatic (PYDAMabcpp)
   ATP [cytosol] + H2O [cytosol] + Pyridoxamine [periplasm] -> ADP [cytosol] + H+ [cytosol] + phosphate [cytosol] + Pyridoxamine [cytosol]

310. Pyridoxine diffusion extracellular to periplasm (PYDXNtex)
   Pyridoxine [extracellular space] <-> Pyridoxine [periplasm]

311. Pyridoxine transport via ECF transporter, periplasmatic (PYDXNabcpp)
   ATP [cytosol] + H2O [cytosol] + Pyridoxine [periplasm] -> ADP [cytosol] + H+ [cytosol] + phosphate [cytosol] + Pyridoxine [cytosol]

312. Pyridoxal diffusion extracellular to periplasm (PYDXtex)
   Pyridoxal [extracellular space] <-> Pyridoxal [periplasm]

313. Pyridoxal transport via ECF transporter, periplasmatic (PYDXabcpp)
   ATP [cytosol] + H2O [cytosol] + Pyridoxal [periplasm] -> ADP [cytosol] + H+ [cytosol] + phosphate [cytosol] + Pyridoxal [cytosol]

314. R406 diffusion extracellular to periplasm (R406tex)
   R406 [extracellular space] <-> R406 [periplasm]

315. R788 (Fostamatinib) diffusion extracellular to periplasm (R788tex)
   R788 (Fostamatinib) [extracellular space] <-> R788 (Fostamatinib) [periplasm]

316. D-ribose diffusion extracellular to periplasm (RIB_Dtex)
   D-ribose [extracellular space] <-> D-ribose [periplasm]

317. D-ribose transport via ABC system, periplasmatic (RIBabcpp), EC 3.6.3.17
   ATP [cytosol] + H2O [cytosol] + D-ribose [periplasm] -> ADP [cytosol] + H+ [cytosol] + phosphate [cytosol] + D-ribose [cytosol]

318. D-ribose transport out via ABC system, periplasmatic (RIBABCtepp)
   ATP [cytosol] + H2O [cytosol] + D-ribose [cytosol] -> ADP [cytosol] + H+ [cytosol] + phosphate [cytosol] + D-ribose [periplasm]

319. L-Rhamnose diffusion extracellular to periplasm (RMNtex)
   L-Rhamnose [extracellular space] <-> L-Rhamnose [periplasm]

320. L-rhamnose transport via proton symport, periplasmatic (RMNt2pp)
   H+ [periplasm] + L-Rhamnose [periplasm] <-> H+ [cytosol] + L-Rhamnose [cytosol]

321. Salicin diffusion extracellular to periplasm (SALCNtex)
   Salicin [extracellular space] <-> Salicin [periplasm]

322. salicin transport via PEP:Pyr PTS, periplasmatic (SALCptspp)
   Phosphoenolpyruvate [cytosol] + Salicin [periplasm] -> Pyruvate [cytosol] + Salicin 6-phosphate [cytosol]

323. D-glucitol diffusion extracellular to periplasm (SBT_Dtex)
   D-glucitol [extracellular space] <-> D-glucitol [periplasm]

324. D sorbitol transport via PEPPyr PTS, periplasmatic (SBTptspp)
   Phosphoenolpyruvate [cytosol] + D-glucitol [periplasm] -> Pyruvate [cytosol] + D-Sorbitol 6-phosphate [cytosol]

325. selenite diffusion extracellular to periplasm (SELNItex)
   selenite [extracellular space] <-> selenite [periplasm]

326. selenate diffusion extracellular to periplasm (SELtex)
   selenate [extracellular space] <-> selenate [periplasm]

327. D-serine diffusion extracellular to periplasm (SER_Dtex)
   D-serine [extracellular space] <-> D-serine [periplasm]

328. d_Serine transport via proton symport, periplasmatic (DSERt2rpp)
   H+ [periplasm] + D-serine [periplasm] <-> H+ [cytosol] + D-serine [cytosol]

329. L-serine diffusion extracellular to periplasm (SER_Ltex)
   L-serine [extracellular space] <-> L-serine [periplasm]

330. Major Facilitator (Mfs) Tcdb:2.A.18.8.1, periplasmatic (r2471pp)
   H+ [periplasm] + L-serine [periplasm] -> H+ [cytosol] + L-serine [cytosol]

331. Major Facilitator (Mfs) Tcdb:2.A.1.44.1, periplasmatic (r2526pp)
   L-serine [periplasm] <-> L-serine [cytosol]

332. Siroheme diffusion extracellular to periplasm (SHEMEtex)
   Siroheme [extracellular space] <-> Siroheme [periplasm]

333. Siroheme transport via ABC system, periplasmatic (SHEMEabcpp)
   ATP [cytosol] + H2O [cytosol] + Siroheme [periplasm] -> ADP [cytosol] + H+ [cytosol] + phosphate [cytosol] + Siroheme [cytosol]

334. sulfate diffusion extracellular to periplasm (SO4tex)
   sulfate [extracellular space] <-> sulfate [periplasm]

335. sulfate transport in via proton symport, periplasmatic (SO4t2pp)
   H+ [periplasm] + sulfate [periplasm] <-> H+ [cytosol] + sulfate [cytosol]

336. sulfate transport via ABC system, periplasmatic (SULabcpp), EC 3.6.3.25
   ATP [cytosol] + H2O [cytosol] + sulfate [periplasm] -> ADP [cytosol] + H+ [cytosol] + phosphate [cytosol] + sulfate [cytosol]

337. Spermidine diffusion extracellular to periplasm (SPMDtex)
   Spermidine [extracellular space] <-> Spermidine [periplasm]

338. spermidine transport via ABC system, periplasmatic (SPMDabcpp), EC 3.6.3.31
   ATP [cytosol] + H2O [cytosol] + Spermidine [periplasm] -> ADP [cytosol] + H+ [cytosol] + phosphate [cytosol] + Spermidine [cytosol]

339. Dopamine transport out via proton symport, periplasmatic (SRTNt2pp)
   H+ [cytosol] + Serotonin [cytosol] -> H+ [periplasm] + Serotonin [periplasm]

340. serotonin(1+) diffusion extracellular to periplasm (SRTNtex)
   Serotonin [extracellular space] <-> Serotonin [periplasm]

341. Sucrose diffusion extracellular to periplasm (SUCRtex)
   Sucrose [extracellular space] <-> Sucrose [periplasm]

342. sucrose transport via PEP:Pyr PTS, periplasmatic (SUCptspp)
   Phosphoenolpyruvate [cytosol] + Sucrose [periplasm] -> Pyruvate [cytosol] + Sucrose 6-phosphate [cytosol]

343. Taurine diffusion extracellular to periplasm (TAURtex)
   Taurine [extracellular space] <-> Taurine [periplasm]

344. taurine transport via ABC system, periplasmatic (TAURabcpp), EC 3.6.3.36
   ATP [cytosol] + H2O [cytosol] + Taurine [periplasm] -> ADP [cytosol] + H+ [cytosol] + phosphate [cytosol] + Taurine [cytosol]

345. Tetrathionate diffusion extracellular to periplasm (TETtex)
   Tetrathionate [extracellular space] <-> Tetrathionate [periplasm]

346. Thiamin diffusion extracellular to periplasm (THMtex)
   Thiamin [extracellular space] <-> Thiamin [periplasm]

347. thiamine transport via ABC system, periplasmatic (THMabcpp)
   ATP [cytosol] + H2O [cytosol] + Thiamin [periplasm] -> ADP [cytosol] + H+ [cytosol] + phosphate [cytosol] + Thiamin [cytosol]

348. Thiamine Transport in via Proton Antiport, periplasmatic (THMt3pp)
   H+ [cytosol] + Thiamin [periplasm] <-> H+ [periplasm] + Thiamin [cytosol]

349. Trimethylamine N-oxide diffusion extracellular to periplasm (TMAOtex)
   Trimethylamine N-oxide [extracellular space] <-> Trimethylamine N-oxide [periplasm]

350. trimethylamine diffusion extracellular to periplasm (TMAtex)
   trimethylamine [extracellular space] <-> trimethylamine [periplasm]

351. Trehalose diffusion extracellular to periplasm (TREtex)
   Trehalose [extracellular space] <-> Trehalose [periplasm]

352. trehalose transport via PEP:Pyr PTS, periplasmatic (TREptspp), EC 2.7.1.69
   Phosphoenolpyruvate [cytosol] + Trehalose [periplasm] -> Pyruvate [cytosol] + alpha,alpha-Trehalose 6-phosphate [cytosol]

353. L-tryptophan diffusion extracellular to periplasm (TRP_Ltex)
   L-tryptophan [extracellular space] <-> L-tryptophan [periplasm]

354. L-tryptophan reversible transport via proton symport, periplasmatic (TRPt2rpp)
   H+ [periplasm] + L-tryptophan [periplasm] <-> H+ [cytosol] + L-tryptophan [cytosol]

355. Tryptamine transport out via proton symport, periplasmatic (TRYPTAt2pp)
   H+ [cytosol] + Tryptamine [cytosol] -> H+ [periplasm] + Tryptamine [periplasm]

356. Tryptamine diffusion extracellular to periplasm (TRYPTAtex)
   Tryptamine [extracellular space] <-> Tryptamine [periplasm]

357. thiosulfate(2-) diffusion extracellular to periplasm (TSULtex)
   thiosulfate(2-) [extracellular space] <-> thiosulfate(2-) [periplasm]

358. thiosulfate transport via ABC system, periplasmatic (TSULabcpp), EC 3.6.3.25
   ATP [cytosol] + H2O [cytosol] + thiosulfate(2-) [periplasm] -> ADP [cytosol] + H+ [cytosol] + phosphate [cytosol] + thiosulfate(2-) [cytosol]

359. tetradecanoate (n-C14:0) diffusion extracellular to periplasm (TTDCAtex)
   tetradecanoate (n-C14:0) [extracellular space] <-> tetradecanoate (n-C14:0) [periplasm]

360. Tetradecanoate transport via proton symport, periplasmatic (TTDCAt2pp)
   H+ [periplasm] + tetradecanoate (n-C14:0) [periplasm] -> H+ [cytosol] + tetradecanoate (n-C14:0) [cytosol]

361. L-tyrosine diffusion extracellular to periplasm (TYR_Ltex)
   L-tyrosine [extracellular space] <-> L-tyrosine [periplasm]

362. L-tyrosine reversible transport via proton symport, periplasmatic (TYRt2rpp)
   H+ [periplasm] + L-tyrosine [periplasm] <-> H+ [cytosol] + L-tyrosine [cytosol]

363. uracil diffusion extracellular to periplasm (URAtex)
   uracil [extracellular space] <-> uracil [periplasm]

364. uracil transport in via proton symport, periplasmatic (URAt2pp)
   H+ [periplasm] + uracil [periplasm] -> H+ [cytosol] + uracil [cytosol]

365. Urea diffusion extracellular to periplasm (UREAtex)
   Urea [extracellular space] <-> Urea [periplasm]

366. Urea Transport via Facilitate Diffusion, periplasmatic (UREAtpp)
   Urea [periplasm] <-> Urea [cytosol]

367. L-valine diffusion extracellular to periplasm (VAL_Ltex)
   L-valine [extracellular space] <-> L-valine [periplasm]

368. L-valine transport via ABC system, periplasmatic (VALabcpp)
   ATP [cytosol] + H2O [cytosol] + L-valine [periplasm] -> ADP [cytosol] + H+ [cytosol] + phosphate [cytosol] + L-valine [cytosol]

369. L-valine reversible transport via proton symport, periplasmatic (VALt2rpp)
   H+ [periplasm] + L-valine [periplasm] <-> H+ [cytosol] + L-valine [cytosol]

370. L-Valine Transport in via Sodium Symport, periplasmatic (VALt4pp)
   Sodium [periplasm] + L-valine [periplasm] -> Sodium [cytosol] + L-valine [cytosol]

371. Xanthine diffusion extracellular to periplasm (XANtex)
   Xanthine [extracellular space] <-> Xanthine [periplasm]

372. xanthine transport in via proton symport, periplasmatic (XANt2pp)
   H+ [periplasm] + Xanthine [periplasm] -> H+ [cytosol] + Xanthine [cytosol]

373. xanthosine diffusion extracellular to periplasm (XTSNtex)
   xanthosine [extracellular space] <-> xanthosine [periplasm]

374. Xanthosine transport via proton symport (periplasm), periplasmatic (XTSNt2rpp)
   H+ [periplasm] + xanthosine [periplasm] <-> H+ [cytosol] + xanthosine [cytosol]

375. aldehydo-D-xylose diffusion extracellular to periplasm (XYL_Dtex)
   aldehydo-D-xylose [extracellular space] <-> aldehydo-D-xylose [periplasm]

376. D-xylose transport via ABC system, periplasmatic (XYLabcpp)
   ATP [cytosol] + H2O [cytosol] + aldehydo-D-xylose [periplasm] -> ADP [cytosol] + H+ [cytosol] + phosphate [cytosol] + aldehydo-D-xylose [cytosol]

377. D-Xylose Reversible Transport, periplasmatic (XYLtpp)
   aldehydo-D-xylose [periplasm] <-> aldehydo-D-xylose [cytosol]